Gut microbiome atlas model msp_0342, a genome-scale metabolic model of Flavonifractor sp. 2789STDY5834931 / Clostridiales bacterium CCNA10 (metagenomic species pangenome msp_0342): subsystems with one or two reactions
The model file names no subsystems; reactions are grouped by the subsystem or pathway that their identifiers have in BiGG, VMH, KEGG or MetaCyc, so a group may be only a fragment of its pathway.

(aminomethyl)phosphonate degradation
1. Pyrophosphate phosphohydrolase, EC 3.6.1.1
   H2O + PPi → 2 Phosphate + 2 H+  (cytosol)

superoxide radicals degradation
1. Superoxide:superoxide oxidoreductase, EC 1.15.1.1
   2 O2- → O2 + H2O2  (cytosol)

glucose and glucose-1-phosphate degradation
1. D-Glucose-1-phosphate phosphohydrolase, EC 3.1.3.10
   H2O + Glucose-1-phosphate → Phosphate + D-Glucose + H+  (cytosol)

Carbon fixation pathways in prokaryotes
1. (3S)-Citryl-CoA oxaloacetate-lyase, EC 4.1.3.34
   Acetyl-CoA + Oxaloacetate → (3S)-Citryl-CoA  (cytosol)

D-Alanine metabolism
1. L-Alanine racemase, EC 5.1.1.1
   L-Alanine ⇌ D-Alanine  (cytosol)
2. D-AlanineD-Alanine ligase (ADP-forming), EC 6.3.2.4
   ATP + 2 D-Alanine → ADP + Phosphate + H+ + Ala-Ala  (cytosol)

Synthesis and degradation of ketone bodies
1. (S)-3-Hydroxy-3-methylglutaryl-CoA acetoacetate-lyase, EC 4.1.3.4
   HMG-CoA ⇌ Acetyl-CoA + Acetoacetate  (cytosol)
2. Succinyl-CoA:3-oxo-acid CoA-transferase, EC 2.8.3.5
   Succinyl-CoA + Acetoacetate ⇌ Succinate + Acetoacetyl-CoA  (cytosol)

superpathway of chorismate metabolism
1. GTP 7,8-8,9-dihydrolase, EC 3.5.4.16
   H2O + GTP → Formate + H+ + 7,8-Dihydroneopterin 3'-triphosphate  (cytosol)

S-methyl-5-thio-alpha-D-ribose 1-phosphate degradation II
1. O-Acetyl-L-homoserine acetate-lyase (adding methanethiol), EC 2.5.1.49, 4.2.99.10
   MTTL + O-Acetyl-L-homoserine → Acetate + L-Methionine + H+  (cytosol)

beta-Alanine metabolism
1. beta-Aminopropion aldehyde:NAD+ oxidoreductase, EC 1.2.1.3
   H2O + NAD + 3-Aminopropanal → NADH + 2 H+ + beta-Alanine  (cytosol)
2. Propanoyl-CoA:(acceptor) 2,3-oxidoreductase, EC 1.3.99.3
   Acrylyl-CoA + FADH2 → FAD + Propionyl-CoA  (cytosol)

glycerol degradation V
1. Phosphoenolpyruvate:glycerone phosphotransferase, EC 2.7.1.121
   Phosphoenolpyruvate + Glycerone → Pyruvate + Glycerone-phosphate  (cytosol)

choline-O-sulfate degradation
1. Choline sulfate sulfohydrolase, EC 3.1.6.6
   H2O + Choline sulfate → Sulfate + H+ + Choline  (cytosol)

Fatty acid elongation
1. Acetyl-CoA:acetyl-CoA C-acetyltransferase, EC 2.3.1.9, 2.3.1.16
   CoA + 3-Oxohexanoyl-CoA → Acetyl-CoA + Butyryl-CoA  (cytosol)

superpathway of (Kdo)2-lipid A biosynthesis
1. D-Arabinose-5-phosphate ketol-isomerase, EC 5.3.1.13
   D-Arabinose5-phosphate ⇌ D-Ribulose5-phosphate  (cytosol)

succinoglycan biosynthesis
1. UDP galactose:undecaprenyl-phosphate galactose phosphotransferase, EC 2.7.8.6
   UDP-galactose + Undecaprenylphosphate ⇌ UMP + alpha-D-Galactosyl-diphosphoundecaprenol  (cytosol)

L-idonate degradation
1. D-Gluconate:NAD+ 5-oxidoreductase, EC 1.1.1.69
   NADH + H+ + 5-Dehydrogluconate → NAD + GLCN  (cytosol)
2. D-Gluconate:NADP+ 5-oxidoreductase, EC 1.1.1.69
   NADPH + H+ + 5-Dehydrogluconate → NADP + GLCN  (cytosol)

sedoheptulose bisphosphate bypass
1. ATP:Sedoheptulose 7-phosphate 1-phosphotransferase, EC 2.7.1.11
   ATP + Sedoheptulose7-phosphate → ADP + Sedoheptulose 1,7-bisphosphate  (cytosol)

L-lysine biosynthesis I
1. L-Aspartate-4-semialdehyde hydro-lyase (adding pyruvate and, EC 4.2.1.52
   Pyruvate + L-Aspartate4-semialdehyde → 2 H2O + H+ + Dihydrodipicolinate  (cytosol)

C5-Branched dibasic acid metabolism
1. Succinyl-CoA:citramalate CoA-transferase, EC 2.8.3.7
   Succinyl-CoA + Itaconate ⇌ Succinate + Itaconyl-CoA  (cytosol)

Tyrosine metabolism
1. 4-Hydroxyphenylacetate:CoA ligase (AMP-forming), EC 6.2.1.30, 6.2.1.-
   ATP + CoA + H+ + 4-Hydroxyphenylacetate → PPi + AMP + 4-Hydroxyphenylacetyl-CoA  (cytosol)
2. 3,4-Dihydroxyphenylethyleneglycol:NAD+ oxidoreductase, EC 1.1.1.1
   NADH + H+ + 3,4-Dihydroxymandelaldehyde → NAD + 3,4-Dihydroxyphenylethyleneglycol  (cytosol)

glycocholate metabolism (bacteria)
1. 3alpha,7alpha,12alpha-Trihydroxy-5beta-cholanate:NAD+, EC 1.1.1.159
   NADH + H+ + 3alpha,12alpha-Dihydroxy-7-oxo-5beta-cholanate → NAD + Cholate  (cytosol)

methylglyoxal degradation VI
1. (R)-Propane-1,2-diol:NAD+ oxidoreductase, EC 1.1.1.77
   NADH + H+ + D-Lactaldehyde → NAD + (R)-1,2-Propanediol  (cytosol)

Lipopolysaccharide biosynthesis
1. 3-Deoxy-D-manno-octulosonate-8-phosphate 8-phosphohydrolase, EC 3.1.3.45
   H2O + 3-Deoxy-D-manno-octulosonate8-phosphate → Phosphate + H+ + KDO  (cytosol)
2. (R)-3-Hydroxytetradecanoly-[acyl-carrier-protein]:UDP-N-acetyl-, EC 2.3.1.129
   UDP-N-acetylglucosamine + HMA → UDP-3-O-(beta-hydroxymyristoyl)-N-acetylglucosamine + ACP  (cytosol)

superpathway of seleno-compound metabolism
1. O3-Acetyl-L-serine acetate-lyase (adding hydrogen sulfide), EC 2.5.1.47
   O-Acetyl-L-serine + Selenide ⇌ Acetate + H+ + Selenocysteine  (cytosol)

arachidonate metabolites biosynthesis
1. (5-Glutamyl)-peptide:amino-acid 5-glutamyltransferase, EC 2.3.2.2
   H2O + Leukotriene C4 ⇌ L-Glutamate + LTD4  (cytosol)

Steroid hormone biosynthesis
1. Estrone 3-sulfate sulfohydrolase, EC 3.1.6.1
   H2O + Estrone 3-sulfate → Sulfate + H+ + Estrone  (cytosol)

D-Arginine and D-ornithine metabolism
1. D-threo-2,4-diaminopentanoate:NADP+ oxidoreductase(phosphorylating), EC 1.2.1.12, 1.4.1.12
   H2O + NADP + 2,4-Diaminopentanoate ⇌ NADPH + NH3 + H+ + 2-Amino-4-oxopentanoate  (cytosol)

Polycyclic aromatic hydrocarbon degradation
1. cis-4,5-dihydroxycyclohexa-1(6),2-diene-1,2-dicarboxylate:NAD+, EC 1.3.1.64
   NAD + Phthalate-4,5-cis-dihydrodiol → NADH + H+ + 4,5-Dihydroxyphthalate  (cytosol)

Chlorocyclohexane and chlorobenzene degradation
1. Chloroacetic acid halidohydrolase, EC 3.8.1.2, 3.8.1.3
   H2O + Chloroacetic acid ⇌ H+ + Cl- + Glycolate  (cytosol)

poly(ribitol phosphate) wall teichoic acid biosynthesis I (B. subtilis)
1. UDP-N-acetyl-D-mannosamine:N-acetyl-beta-D-, EC 2.4.1.187
   UDP-N-acetyl-D-mannosamine + Undecaprenyl diphospho N-acetyl-glucosamine ⇌ UDP + N-Acetyl-beta-D-mannosaminyl-1,4-N-acetyl-D- glucosaminyldiphosphoundecaprenol  (cytosol)

acetyl-CoA fermentation to butanoate II
1. (S)-3-Hydroxybutanoyl-CoA:NADP+ oxidoreductase, EC 1.1.1.157
   NADPH + H+ + Acetoacetyl-CoA → NADP + 3-Hydroxybutanoyl-CoA  (cytosol)

Butirosin and neomycin biosynthesis
1. FMNH2:NAD+ oxidoreductase, EC 1.5.1.29
   NADH + FMN + H+ → NAD + FMNH2  (cytosol)
2. FMNH2:NADP+ oxidoreductase, EC 1.5.1.29
   NADPH + FMN + H+ → NADP + FMNH2  (cytosol)

Limonene and pinene degradation
1. Aldehyde:NAD+ oxidoreductase, EC 1.2.1.3
   H2O + NAD + Perillaldehyde → NADH + 2 H+ + Perillic acid  (cytosol)

Biosynthesis of ansamycins
1. sedoheptulose-7-phosphate:D-glyceraldehyde-3-phosphate, EC 2.2.1.1
   ribose-5-phosphate + Aminofructose 6-phosphate → Sedoheptulose7-phosphate + Iminoerythrose 4-phosphate  (cytosol)

Biosynthesis of vancomycin group antibiotics
1. rxn04482
   FMN + (S)-4-Hydroxymandelate → FMNH2 + 4-Hydroxybenzoylformate  (cytosol)

Naphthalene degradation
1. alcohol:NAD+ oxidoreductase, EC 1.1.1.1
   NADH + H+ + 1-Naphthaldehyde → NAD + 1-Naphthalenemethanol  (cytosol)
2. alcohol:NAD+ oxidoreductase, EC 1.1.1.1
   NADH + H+ + 2-Naphthaldehyde → NAD + (2-Naphthyl)methanol  (cytosol)

glycine betaine biosynthesis IV (from glycine)
1. S-adenosyl-L-methionine:sarcosine N-methyltransferase, EC 2.1.1.156, 2.1.1.157
   S-Adenosyl-L-methionine + Sarcosine → S-Adenosyl-homocysteine + H+ + Dimethylglycine  (cytosol)
2. S-adenosyl-L-methionine:N,N-dimethylglycine N-methyltransferase, EC 2.1.1.157
   S-Adenosyl-homocysteine + H+ + BET → S-Adenosyl-L-methionine + Dimethylglycine  (cytosol)

oxalate degradation II
1. formyl-CoA:oxalate CoA-transferase, EC 2.8.3.16
   Oxalate + Formyl-CoA ⇌ Formate + Oxalyl-CoA  (cytosol)

long-chain fatty acid activation
1. fatty-acid--CoA ligase (tetradecanoate), EC 6.2.1.3
   ATP + CoA + H+ + Myristic acid → PPi + AMP + Myristoyl-CoA  (cytosol)

Ether lipid metabolism
1. Acetyl-CoA:1-alkyl-sn-glycero-3-phosphate 2-O-acetyltransferase, EC 2.3.1.51
   Acyl-CoA + 1-Alkyl-sn-glycero-3-phosphate → CoA + 2-Acyl-1-alkyl-sn-glycero-3-phosphate  (cytosol)

Salmonella enterica serotype O:4 O antigen biosynthesis (group B1)
1. CDPabequose:D-mannosyl-L-rhamnosyl-D-galactose-1-diphospholipid, EC 2.4.1.60
   CDP-abequose + D-Mannosyl-L-rhamnosyl-D-galactose-1-diphospholipid ⇌ CDP + D-Abequosyl-D-mannosyl-rhamnosyl-D-galactose-1-diphospholipid  (cytosol)

Glycosphingolipid biosynthesis - ganglio series
1. N-Acetyl-D-galactosaminyl-(N-acetylneuraminyl)-D-galactosyl-D-, EC 3.2.1.52
   H2O + GM2 → N-Acetyl-D-chondrosamine + GM3  (cytosol)

Penicillin and cephalosporin biosynthesis
1. Penicillin hydrolase, EC 3.5.2.6
   H2O + Penam → H+ + Penicilloic acid  (cytosol)

UREA CYCLE
1. rxn07456, EC 6.3.5.5
   2 ATP + NH3 + H2CO3 → 2 ADP + Phosphate + H+ + Carbamoylphosphate  (cytosol)

vancomycin resistance I
1. D-Ala-D-Ala dipeptidase, EC 3.4.13.22, 3.4.17.14
   H2O + Ala-Ala ⇌ 2 D-Alanine  (cytosol)

Biosynthesis of unsaturated fatty acids
1. rxn07573, EC 1.1.1.-
   NADPH + H+ + 3-Oxostearoyl-CoA → NADP + 3-Hydroxystearoyl-CoA  (cytosol)

Geraniol degradation
1. 3-hydroxy-3-(4-methylpent-3-en-1-yl)glutaryl-CoA acetate-lyase, EC 4.1.99.-, 4.1.3.26
   3-Hydroxy-3-(4-methylpent-3-en-1-yl)glutaryl-CoA ⇌ Acetate + 7-Methyl-3-oxo-6-octenoyl-CoA  (cytosol)

enterobacterial common antigen biosynthesis
1. UDP-N-acetylglucosamine:undecaprenylphosphate N-acetylglucosamine -1-phosphate transferase, EC 2.7.8.33
   UDP-N-acetylglucosamine + Undecaprenylphosphate ⇌ UMP + Undecaprenyl diphospho N-acetyl-glucosamine  (cytosol)

superpathway of fatty acid biosynthesis II (plant)
1. enoyl-[acyl-carrier-protein] reductase (NADH) (n-C16:0), EC 1.3.1.9
   NADH + H+ + (2E)-Hexadecenoyl-[acp] → NAD + Palmitoyl-ACP  (cytosol)
2. fatty-acyl-ACP hydrolase, EC 3.1.2.14
   H2O + Palmitoyl-ACP → H+ + Palmitate + ACP  (cytosol)

superpathway of branched chain amino acid biosynthesis
1. ketol-acid reductoisomerase (2-Acetolactate), EC 1.1.1.86
   NADPH + H+ + 2-Aceto-2-hydroxybutanoate → NADP + 2,3-Dihydroxy-3-methylvalerate  (cytosol)

spermine and spermidine degradation I
1. Spermidine acetyltransferase, EC 2.3.1.57
   Acetyl-CoA + Spermidine → CoA + H+ + N1-Acetylspermidine  (cytosol)

superpathway of phospholipid biosynthesis I (bacteria)
1. stearoyl-glycerol-3-phosphate O-acyltransferase, EC 2.3.1.15
   Glycerol-3-phosphate + strcoa → CoA + 1-octadecanoyl-sn-glycerol 3-phosphate  (cytosol)

Arachidonic acid metabolism
1. (5-Glutamyl)-peptide:amino-acid 5-glutamyltransferase, EC 2.3.2.2
   Leukotriene C4 + Amino acid ⇌ LTD4 + 5-L-Glutamyl amino acid  (cytosol)

1,5-anhydrofructose degradation
1. 1,5-anhydro-D-mannitol:NADP+ oxidoreductase, EC 1.1.1.292
   NADPH + H+ + 1,5-Anhydro-D-fructose → NADP + 1,5-Anhydro-D-mannitol  (cytosol)

Drug metabolism - cytochrome P450
1. aldophosphamide:glutathione R-transferase, EC 2.5.1.18
   GSH + Aldophosphamide ⇌ H2O + 4-Glutathionyl cyclophosphamide  (cytosol)

Fluorobenzoate degradation
1. Glutathione S-transferase, EC 2.5.1.18
   GSH + R-CN ⇌ H+ + HCN + R-S-Glutathione  (cytosol)

sulfide oxidation III (persulfide dioxygenase)
1. S-sulfanylglutathione:oxygen oxidoreductase, EC 1.13.11.18
   H2O + O2 + S-Sulfanylglutathione → GSH + Sulfite  (cytosol)

ketogluconate metabolism
1. 2-dehydro-L-idonate:NADP+ 5-oxidoreductase, EC 1.1.1.274
   NADP + L-Sorbosonate ⇌ NADPH + H+ + 2,5-diketo-D-gluconate  (cytosol)

Polyketide sugar unit biosynthesis
1. dTDP-4-oxo-2,6-dideoxy-D-glucose:NADP+ 3-oxidoreductase, EC 1.1.1.-
   NADPH + H+ + dTDP-3,4-dioxo-2,6-dideoxy-D-glucose ⇌ NADP + dTDP-4-oxo-2,6-dideoxy-D-glucose  (cytosol)

ATP biosynthesis
1. ATP synthase (four protons for one ATP) (periplasm), EC 3.6.3.14, 7.1.2.2
   ADP [cytosol] + Phosphate [cytosol] + 4 H+ [extracellularC] → H2O [cytosol] + ATP [cytosol] + 3 H+ [cytosol]

L-leucine degradation I
1. 4-Methyl-2-oxopentanoate:NAD+ oxidoreductase, EC 1.2.1.25
   ADP + Phosphate + Isovaleryl-CoA → ATP + CoA + Isovaleric acid  (cytosol)